Fatty acid biosynthesis in Ornithinimicrobium ciconiae

Class: Lipid metabolism. Proteins placed by automatic annotation (unreviewed entries).

Member: beta-ketoacyl-[acyl-carrier-protein] synthase III (EC 2.3.1.180). Genes: fabH (FNH13_12190, A0A516GFV5)
  malonyl-[ACP] + acetyl-CoA + H(+) = 3-oxobutanoyl-[ACP] + CO2 + CoA [RHEA:12080]
Member: beta-ketoacyl-[acyl-carrier-protein] synthase I (EC 2.3.1.41); beta-ketoacyl-[acyl-carrier-protein] synthase II (EC 2.3.1.179). Genes: fabF (FNH13_12200, A0A516GBT5)
  a fatty acyl-[ACP] + malonyl-[ACP] + H(+) = a 3-oxoacyl-[ACP] + holo-[ACP] + CO2 [RHEA:22836]
  (9Z)-hexadecenoyl-[ACP] + malonyl-[ACP] + H(+) = 3-oxo-(11Z)-octadecenoyl-[ACP] + holo-[ACP] + CO2 [RHEA:55040]
Other members. Genes: acpP (FNH13_12195, A0A516GBV9)
